A KEGG organism pathway
Organism: Flagellimonas aurea (Prokaryotes > Bacteria > Bacteroidota > Flagellimonas)
The steps and any description are KEGG's general ones. This genome's genes are matched to them by orthology.
Only part of this genome's gene assignments is listed here.

Reaction sequence 1 (genes listed for only part of it):
1) 5-Phospho-alpha-D-ribose 1-diphosphate <=> 1-(5-Phospho-D-ribosyl)-ATP. 1-(5-Phospho-D-ribosyl)-ATP + Diphosphate <=> ATP + 5-Phospho-alpha-D-ribose 1-diphosphate (R01071, EC 2.4.2.17). Catalysed by ATP phosphoribosyltransferase: hisG (ABWH94_13345).
2) 1-(5-Phospho-D-ribosyl)-ATP => Phosphoribosyl-AMP. 1-(5-Phospho-D-ribosyl)-ATP + H2O <=> Phosphoribosyl-AMP + Diphosphate (R04035, EC 3.6.1.31). Catalysed by phosphoribosyl-AMP cyclohydrolase / phosphoribosyl-ATP pyrophosphohydrolase: hisIE (ABWH94_13295).
3) Phosphoribosyl-AMP => 5-(5-Phospho-D-ribosylaminoformimino)-1-(5-phosphoribosyl)-imidazole-4-carboxamide. Phosphoribosyl-AMP + H2O <=> 5-(5-Phospho-D-ribosylaminoformimino)-1-(5-phosphoribosyl)-imidazole-4-carboxamide (R04037, EC 3.5.4.19). Catalysed by phosphoribosyl-AMP cyclohydrolase / phosphoribosyl-ATP pyrophosphohydrolase: hisIE.
4) 5-(5-Phospho-D-ribosylaminoformimino)-1-(5-phosphoribosyl)-imidazole-4-carboxamide => N-(5'-Phospho-D-1'-ribulosylformimino)-5-amino-1-(5''-phospho-D-ribosyl)-4-imidazolecarboxamide. Reaction R04640.
5) N-(5'-Phospho-D-1'-ribulosylformimino)-5-amino-1-(5''-phospho-D-ribosyl)-4-imidazolecarboxamide => D-erythro-1-(Imidazol-4-yl)glycerol 3-phosphate. N-(5'-Phospho-D-1'-ribulosylformimino)-5-amino-1-(5''-phospho-D-ribosyl)-4-imidazolecarboxamide + L-Glutamine <=> D-erythro-1-(Imidazol-4-yl)glycerol 3-phosphate + 1-(5'-Phosphoribosyl)-5-amino-4-imidazolecarboxamide + L-Glutamate (R04558, EC 4.3.2.10). Catalysed by imidazole glycerol-phosphate synthase subunit HisF: hisF (ABWH94_13300); imidazole glycerol-phosphate synthase subunit HisH: hisH (ABWH94_13325).
6) D-erythro-1-(Imidazol-4-yl)glycerol 3-phosphate => 3-(Imidazol-4-yl)-2-oxopropyl phosphate. D-erythro-1-(Imidazol-4-yl)glycerol 3-phosphate <=> 3-(Imidazol-4-yl)-2-oxopropyl phosphate + H2O (R03457, EC 4.2.1.19). Catalysed by imidazoleglycerol-phosphate dehydratase / histidinol-phosphatase: hisB (ABWH94_13330).
7) 3-(Imidazol-4-yl)-2-oxopropyl phosphate <=> L-Histidinol phosphate. Reaction R03243.
8) L-Histidinol phosphate => L-Histidinol. L-Histidinol phosphate + H2O <=> L-Histidinol + Orthophosphate (R03013, EC 3.1.3.15). Catalysed by imidazoleglycerol-phosphate dehydratase / histidinol-phosphatase: hisB.
9) L-Histidinol => L-Histidinal. L-Histidinol + NAD+ <=> L-Histidinal + NADH + H+ (R03012, EC 1.1.1.23). Catalysed by histidinol dehydrogenase: hisD (ABWH94_13340).
10) L-Histidinal => L-Histidine. L-Histidinal + H2O + NAD+ <=> L-Histidine + NADH + H+ (R01163, EC 1.1.1.23). Catalysed by histidinol dehydrogenase: hisD.

Reaction sequence 2 (genes listed for only part of it):
1) L-Histidine => Urocanate. L-Histidine <=> Urocanate + Ammonia (R01168, EC 4.3.1.3). Catalysed by histidine ammonia-lyase: hutH (ABWH94_01635).
2) Urocanate => 4-Imidazolone-5-propanoate. Reaction R02914.
3) 4-Imidazolone-5-propanoate => N-Formimino-L-glutamate. 4-Imidazolone-5-propanoate + H2O <=> N-Formimino-L-glutamate (R02288, EC 3.5.2.7). Catalysed by imidazolonepropionase: hutI (ABWH94_01640).
4) N-Formimino-L-glutamate => N-Formyl-L-glutamate. Reaction R02286.
5) N-Formyl-L-glutamate => L-Glutamate. Reaction R00525.
  Alternative to steps 4-5: N-Formimino-L-glutamate => L-Glutamate. N-Formimino-L-glutamate + H2O <=> L-Glutamate + Formamide (R02285, EC 3.5.3.8). Catalysed by formiminoglutamase: hutG (ABWH94_01650).

This pathway is Histidine metabolism - Flagellimonas aurea.
KEGG pathway faw00340
Class: Metabolism > Amino acid metabolism

Modules complete in this genome:
  Histidine biosynthesis, PRPP => histidine (M00026)
  Histidine degradation, histidine => N-formiminoglutamate => glutamate (M00045)
